Pathway: Adipocytokine signaling pathway - Dasypus novemcinctus (nine-banded armadillo)
KEGG pathway dnm04920
Organism: Dasypus novemcinctus (nine-banded armadillo) (Eukaryotes > Animals > Mammals > other Eutheria)
Genes are placed on KEGG's reference pathway by orthology. The organism may not use every step.
Class: Organismal Systems > Endocrine system

Increased adipocyte volume and number are positively correlated with leptin production, and negatively correlated with production of adiponectin. Leptin is an important regulator of energy intake and metabolic rate primarily by acting at hypothalamic nuclei. Leptin exerts its anorectic effects by modulating the levels of neuropeptides such as NPY, AGRP, and alpha-MSH. This leptin action is through the JAK kinase, STAT3 phosphorylation, and nuclear transcriptional effect. Adiponectin lowers plasma glucose and FFAs. These effects are partly accounted for by adiponectin-induced AMPK activation, which in turn stimulates skeletal muscle fatty acid oxidation and glucose uptake. Furthermore, activation of AMPK by adiponectin suppresses endogenous glucose production, concomitantly with inhibition of PEPCK and G6Pase expression. The proinflammatory cytokine TNFalpha has been implicated as a link between obesity and insulin resistance. TNFalpha interferes with early steps of insulin signaling. Several data have shown that TNFalpha inhibits IRS1 tyrosine phosphorylation by promoting its serine phosphorylation. Among the serine/threonine kinases activated by TNFalpha, JNK, mTOR and IKK have been shown to be involved in this phosphorylation.

Interactions and regulation (reference wiring, genes placed by orthology):
  TNF activates TNFRSF1A and TNFRSF1B.
  TNFRSF1A activates TRADD.
  TRADD activates TRAF2.
  TRAF2 indirectly activates MTOR, MAPK9/MAPK10/MAPK8 and CHUK/IKBKB/IKBKG.
  MTOR inhibits IRS1/IRS2/IRS4.
  CHUK/IKBKB/IKBKG phosphorylates NFKBIB/NFKBIA.
  CHUK/IKBKB/IKBKG inhibits IRS1/IRS2/IRS4 by phosphorylation.
  MAPK9/MAPK10/MAPK8 inhibits IRS1/IRS2/IRS4 by phosphorylation.
  TNFRSF1B activates TRAF2.
  NFKB1/RELA dissociates from NFKBIB/NFKBIA.
  NFKB1/RELA induces expression of SOCS3.
  SOCS3 inhibits IRS1/IRS2/IRS4, LEPR and JAK2.
  LEPR activates JAK2.
  LEPR indirectly activates PPARA and STK11.
  JAK2 activates STAT3 and PTPN11 by phosphorylation.
  STAT3 induces expression of SOCS3, POMC and CPT1A/CPT1B/CPT1C.
  STAT3 represses expression of PPARGC1A, AGRP and NPY.
  CPT1A/CPT1B/CPT1C is linked to ACSL4 group (ACSL4, ACSL6, ACSL5, ACSL3, ACSBG2, ACSBG1, 101442975 [ACSBG]) via Acyl-CoA.
  ACSL4 group is linked to Fatty acid (relation type not given).
  PPARA induces expression of CPT1A/CPT1B/CPT1C.
  PPARA is linked to Long-chain fatty acid (relation type not given).
  STK11 activates PRKAA1 group (PRKAA1, PRKAA2, PRKAB1, PRKAB2, PRKAG1, PRKAG2, PRKAG3, 101429267 [PRKAA]) by phosphorylation.
  PRKAA1 group indirectly activates SLC2A4/SLC2A1.
  PRKAA1 group indirectly inhibits PCK2/PCK1 and G6PC1/G6PC3.
  PRKAA1 group inhibits ACACB by phosphorylation.
  ACACB is linked to CPT1A/CPT1B/CPT1C via Malonyl-CoA.
  PRKCQ activates CHUK/IKBKB/IKBKG and MAPK9/MAPK10/MAPK8.
  PRKCQ is linked to Diacylglycerol (relation type not given).
  AKT2/AKT3/AKT1 is linked to N-Acylsphingosine (relation type not given).
  CD36 is linked to Fatty acid (relation type not given).
  LEP activates LEPR.
  ADIPOQ activates ADIPOR2/ADIPOR1.
  ADIPOR2/ADIPOR1 indirectly activates PPARA.
  ADIPOR2/ADIPOR1 binds APPL1.
  Calcium cation activates CAMKK2.
  CAMKK2 activates PRKAA1 group by phosphorylation.
  RXRA/RXRB/RXRG is linked to 9-cis-Retinoic acid (relation type not given).

Genes:
  TNF (101420445): tumor necrosis factor [K03156]
  TNFRSF1A (101431862): tumor necrosis factor receptor superfamily member 1A [K03158]
  TRADD (101428737): tumor necrosis factor receptor type 1-associated DEATH domain protein [K03171]
  TNFRSF1B (101440631): tumor necrosis factor receptor superfamily member 1B isoform X1 [K05141]
  TRAF2 (101412100): TNF receptor-associated factor 2 [K03173; EC 2.3.2.27]
  MTOR (101434069): LOW QUALITY PROTEIN: serine/threonine-protein kinase mTOR [K07203; EC 2.7.11.1]
  MAPK9 (101423710): mitogen-activated protein kinase 9 [K04440; EC 2.7.11.24]
  MAPK10 (101416102): mitogen-activated protein kinase 10 isoform X1 [K04440; EC 2.7.11.24]
  MAPK8 (101421932): mitogen-activated protein kinase 8 isoform X1 [K04440; EC 2.7.11.24]
  CHUK (101429772): inhibitor of nuclear factor kappa-B kinase subunit alpha isoform X1 [K04467; EC 2.7.11.10]
  IKBKB (101411204): inhibitor of nuclear factor kappa-B kinase subunit beta isoform X1 [K07209; EC 2.7.11.10]
  IKBKG (101439489): NF-kappa-B essential modulator isoform X1 [K07210]
  NFKBIA (101412730): LOW QUALITY PROTEIN: NF-kappa-B inhibitor alpha [K04734]
  NFKBIB (101425701): NF-kappa-B inhibitor beta [K02581]
  NFKB1 (101437556): LOW QUALITY PROTEIN: nuclear factor NF-kappa-B p105 subunit [K02580]
  RELA (101417885): transcription factor p65 [K04735]
  SOCS3 (101441447): suppressor of cytokine signaling 3 [K04696]
  IRS1 (101437367): insulin receptor substrate 1 [K16172]
  IRS2 (101425165): LOW QUALITY PROTEIN: insulin receptor substrate 2 [K07187]
  IRS4 (101416233): insulin receptor substrate 4 [K17446]
  AKT2 (101419022): RAC-beta serine/threonine-protein kinase isoform X1 [K04456; EC 2.7.11.1]
  AKT3 (101428799): RAC-gamma serine/threonine-protein kinase isoform X1 [K04456; EC 2.7.11.1]
  AKT1 (101445813): RAC-alpha serine/threonine-protein kinase [K04456; EC 2.7.11.1]
  CD36 (101447090): LOW QUALITY PROTEIN: platelet glycoprotein 4 [K06259]
  ACSL4 (101411880): long-chain-fatty-acid--CoA ligase 4 isoform X5 [K01897; EC 6.2.1.3]
  ACSL6 (101430516): long-chain-fatty-acid--CoA ligase 6 isoform X1 [K01897; EC 6.2.1.3]
  ACSL5 (101436689): long-chain-fatty-acid--CoA ligase 5 [K01897; EC 6.2.1.3]
  ACSL3 (101422219): long-chain-fatty-acid--CoA ligase 3 [K01897; EC 6.2.1.3]
  ACSBG2 (101440936): long-chain-fatty-acid--CoA ligase ACSBG2 [K15013; EC 6.2.1.3]
  ACSBG1 (101415428): LOW QUALITY PROTEIN: long-chain-fatty-acid--CoA ligase ACSBG1 [K15013; EC 6.2.1.3]
  101442975: long-chain-fatty-acid---CoA ligase [K15013; EC 6.2.1.3]
  PRKCQ (101410614): protein kinase C theta type [K18052; EC 2.7.11.13]
  LEP (101434068): leptin [K05424]
  LEPR (101411077): leptin receptor isoform X1 [K05062]
  JAK2 (101416389): tyrosine-protein kinase JAK2 [K04447; EC 2.7.10.2]
  STAT3 (101444225): signal transducer and activator of transcription 3 isoform X1 [K04692]
  POMC (101413154): pro-opiomelanocortin [K05228]
  AGRP (101447407): agouti-related protein [K05231]
  NPY (101447587): pro-neuropeptide Y [K05232]
  PPARGC1A (101441748): peroxisome proliferator-activated receptor gamma coactivator 1-alpha isoform X1 [K07202]
  PCK2 (101435185): phosphoenolpyruvate carboxykinase [GTP], mitochondrial isoform X2 [K01596; EC 4.1.1.32]
  PCK1 (101424098): phosphoenolpyruvate carboxykinase, cytosolic [GTP] [K01596; EC 4.1.1.32]
  G6PC1 (101433237): glucose-6-phosphatase [K01084; EC 3.1.3.9]
  G6PC3 (101423093): glucose-6-phosphatase 3 isoform X1 [K01084; EC 3.1.3.9]
  PTPN11 (101435063): tyrosine-protein phosphatase non-receptor type 11 isoform X2 [K07293; EC 3.1.3.48]
  PPARA (101430243): peroxisome proliferator-activated receptor alpha isoform X4 [K07294]
  RXRA (101411907): retinoic acid receptor RXR-alpha isoform X2 [K08524]
  RXRB (101414688): LOW QUALITY PROTEIN: retinoic acid receptor RXR-beta [K08525]
  RXRG (101428198): retinoic acid receptor RXR-gamma isoform X1 [K08526]
  ADIPOQ (101442588): adiponectin isoform X3 [K07296]
  ADIPOR2 (101440107): adiponectin receptor protein 2 [K07297]
  ADIPOR1 (101436347): adiponectin receptor protein 1 [K07297]
  APPL1 (101423339): DCC-interacting protein 13-alpha [K08733]
  STK11 (101426791): serine/threonine-protein kinase 11 [K07298; EC 2.7.11.1]
  CAMKK2 (101412193): calcium/calmodulin-dependent protein kinase kinase 2 isoform X1 [K07359; EC 2.7.11.17]
  PRKAA1 (101446858): 5'-AMP-activated protein kinase catalytic subunit alpha-1 isoform X1 [K07198; EC 2.7.11.31]
  101429267: LOW QUALITY PROTEIN: 5'-AMP-activated protein kinase catalytic subunit alpha-2-like [K07198; EC 2.7.11.31]
  PRKAA2 (101425404): 5'-AMP-activated protein kinase catalytic subunit alpha-2 [K07198; EC 2.7.11.31]
  PRKAB1 (101440900): 5'-AMP-activated protein kinase subunit beta-1 [K07199]
  PRKAB2 (101430169): 5'-AMP-activated protein kinase subunit beta-2 [K07199]
  PRKAG1 (101431993): 5'-AMP-activated protein kinase subunit gamma-1 isoform X1 [K07200]
  PRKAG2 (101418750): 5'-AMP-activated protein kinase subunit gamma-2 isoform X1 [K07200]
  PRKAG3 (101414148): 5'-AMP-activated protein kinase subunit gamma-3 isoform X2 [K07200]
  ACACB (101426352): acetyl-CoA carboxylase 2 [K01946; EC 6.4.1.2, 6.3.4.14, 2.1.3.15]
  CPT1A (101420863): carnitine O-palmitoyltransferase 1, liver isoform [K08765; EC 2.3.1.21]
  CPT1B (101441395): carnitine O-palmitoyltransferase 1, muscle isoform [K19523; EC 2.3.1.21]
  CPT1C (101423981): carnitine O-palmitoyltransferase 1, brain isoform [K19524; EC 2.3.1.21]
  SLC2A1 (101411329): solute carrier family 2, facilitated glucose transporter member 1 [K07299]
  SLC2A4 (101412620): solute carrier family 2, facilitated glucose transporter member 4 [K07191]

Compounds on the reference map, across all species:
Acyl-CoA; Calcium cation; Malonyl-CoA; Fatty acid; Diacylglycerol; N-Acylsphingosine; Long-chain fatty acid; 9-cis-Retinoic acid

Related pathways:
  MAPK signaling pathway; Insulin signaling pathway
